costunolide biosynthesis

Organism: Rosa chinensis
Source: RchinensisCyc enzyme list, placed on PMN pathways by enzyme name (computationally predicted pathway/genome database)

Reactions in order:
1. (2E,6E)-farnesyl diphosphate => (+)-(R)-germacrene-A + diphosphate (EC 4.2.3.23; RXN-11527)
   no enzyme is linked to this step in the database
2. (+)-(R)-germacrene-A + dioxygen + a reduced [NADPH-hemoprotein reductase] => germacra-1(10),4,11(13)-trien-12-ol + H2O + an oxidized [NADPH-hemoprotein reductase] (RXN-8962)
   enzyme: Germacrene A hydroxylase, encoded by RcHm_v2.0_Chr5g0054481, RcHm_v2.0_Chr1g0334551, RcHm_v2.0_Chr4g0417991
3. germacra-1(10),4,11(13)-trien-12-ol + a reduced [NADPH-hemoprotein reductase] + dioxygen => germacra-1(10),4,11(13)-trien-12-al + an oxidized [NADPH-hemoprotein reductase] + 2 H2O (RXN-8969)
   no enzyme is linked to this step in the database
4. germacra-1(10),4,11(13)-trien-12-al + dioxygen + a reduced [NADPH-hemoprotein reductase] => germacrene acid + an oxidized [NADPH-hemoprotein reductase] + H2O + H+ (RXN-8970)
   no enzyme is linked to this step in the database
5. germacrene acid + a reduced [NADPH-hemoprotein reductase] + dioxygen => 6α-hydroxy-germacra-1(10),4,11(13)-trien-12-oate + an oxidized [NADPH-hemoprotein reductase] + H2O (RXN-15458)
   no enzyme is linked to this step in the database
6. 6α-hydroxy-germacra-1(10),4,11(13)-trien-12-oate + H+ => costunolide + H2O (RXN-15459; spontaneous)
7. germacrene acid + a reduced [NADPH-hemoprotein reductase] + dioxygen => 8α-hydroxy-germacra-1(10),4,11(13)-trien-12-oate + an oxidized [NADPH-hemoprotein reductase] + H2O (RXN-20049)
   no enzyme is linked to this step in the database
   follows step 4
8. 8α-hydroxy-germacra-1(10),4,11(13)-trien-12-oate + H+ => 8-epi-inunolide + H2O (RXN-20050; spontaneous)
9. germacrene acid + a reduced [NADPH-hemoprotein reductase] + dioxygen => 8β-hydroxy-germacra-1(10),4,11(13)-trien-12-oate + an oxidized [NADPH-hemoprotein reductase] + H2O (EC 1.14.14.168; RXN-15460)
   no enzyme is linked to this step in the database
   follows step 4
10. 8β-hydroxy-germacra-1(10),4,11(13)-trien-12-oate + H+ => inunolide + H2O (RXN-20055)
   no enzyme is linked to this step in the database

Genes (3): RcHm_v2.0_Chr5g0054481, RcHm_v2.0_Chr1g0334551, RcHm_v2.0_Chr4g0417991

Identifier: PWY-6540
Pathway class: Sesquiterpene Lactone Biosynthesis
Expected taxonomic range: Viridiplantae; cellular organisms
Expected taxonomic range: Viridiplantae; cellular organisms
References: PMID 12127586, 12011356, 11299372, 20351109

Summary (from the reference record of this pathway):
Chicory roots contain a number of bitter-tasting compounds called sesquiterpene lactones which are postulated to originate from a common germacranolide, (+)-costunolide. Sesquiterpenoid lactones are a major class of plant secondary metabolites mainly found in Asteraceae. The sesquiterpene lactones in chicory act as antifeedants towards insects and also suspected to act as antifungal and antibacterial agents. Several thousand sesquiterpenoid lactones are known, all of them contain either guaiane, eudesmane, or a germacrane structure of which (+)-costunolide is structurally the simplest and is generally accepted as the parent compound of guaianolides, eudesmanolides, or germacranolides [PMID 12011356]. Cichorium intybus roots are baked, ground and used as a coffee additive or substitute during times of coffee unavailability. Chicory leaves are used in Mediterranean cuisine, known as Belgium endive or French endive. Most of the enzymatic steps of costunolide biosynthesis I have been experimentally proven, and the cloning of the respective genes are underway [PMID 12011356], [PMID 11299372]. In Chicory the most abundant lactones are guaianolides called lactucin and lactucopicrin. The biosynthesis of lactucin is suggested to occur via the (+)-costunolide pathway. costunolide biosynthesis II pathway differs from costunolide biosynthesis I as three of its steps are catalyzed by the same enzyme namely, germacrene A oxidase (GAO1). This pathway is evolutionarily conserved in the three main subfamilies of Asteraceae as well as the basal phyllogenetic species; Barnadesia spinosa. The authors demonstrated the capacity of GAO1 enzymes to catalyze the non-natural substrate amphordiene to artemisinic acid. The amorphodiene oxidase enzyme showed little activity towards the oxidation of germacrene A, indicating that the ancestral GAO1 retained catalytic plasticity, where as the diverged AMO1 had lost that capacity [PMID 20351109].
